Cell cycle organisation > mitosis and meiosis > metaphase to anaphase transition > Anaphase-Promoting Complex/Cyclosome (APC/C)-dependent ubiquitination > APC/C E3 ubiquitin protein ligase complex > platform subcomplex > component APC4
Digitaria exilis, MapMan bin assignment (PLAZA 5.0)

Identifier: 13.3.3.1.1.1.2
Parent bin: Cell cycle organisation > mitosis and meiosis > metaphase to anaphase transition > Anaphase-Promoting Complex/Cyclosome (APC/C)-dependent ubiquitination > APC/C E3 ubiquitin protein ligase complex > platform subcomplex

Genes assigned to this bin (2):
- Dexi1B01G0028410
- Dexi1A01G0027050
